MapMan bin: Protein modification > phosphorylation > protein aspartate phosphatase superfamily > FCP phosphatase families > subcluster H/CPL3-4 phosphatase
Species: Miscanthus sinensis
Database: MapMan bin assignment (PLAZA 5.0)
Identifier: 18.4.26.1.6
Parent bin: Protein modification > phosphorylation > protein aspartate phosphatase superfamily > FCP phosphatase families

Genes assigned to this bin (10):
Misin10G107400, Misin17G129000, Misin18G207200, Misin19G200500, MisinT466000, Misin09G133800, Misin07G524900, Misin07G525300, Misin08G309500, Misin05G179800
